Ectoine biosynthesis in Pseudazoarcus pumilus

Class: Amine and polyamine biosynthesis. Proteins placed by automatic annotation (unreviewed entries).

Sub-pathway: L-ectoine from L-aspartate 4-semialdehyde
Step 1 of 3: diaminobutyrate--2-oxoglutarate transaminase (EC 2.6.1.76). Genes: ectB (C0099_07685, A0A2I6S6E1), ectB (C0099_08945, A0A2I6S718)
  L-2,4-diaminobutanoate + 2-oxoglutarate = L-aspartate 4-semialdehyde + L-glutamate [RHEA:11160]
Step 2 of 3: diaminobutyrate acetyltransferase (EC 2.3.1.178). Genes: ectA (C0099_07690, A0A2I6S6D5)
  L-2,4-diaminobutanoate + acetyl-CoA = (2S)-4-acetamido-2-aminobutanoate + CoA + H(+) [RHEA:16901]
Step 3 of 3: ectoine synthase (EC 4.2.1.108). Genes: ectC (C0099_07680, A0A2I6S6D9)
  (2S)-4-acetamido-2-aminobutanoate = L-ectoine + H2O [RHEA:17281]
